MapMan bin: Cell cycle organisation > organellar DNA replication > DNA polymerase (POP)
Species: Micromonas commoda
Database: MapMan bin assignment (PLAZA 5.0)
Identifier: 13.5.1
Parent bin: Cell cycle organisation > organellar DNA replication

Genes assigned to this bin (1):
- MCO10G006
